One subsystem of Path2Models BMID000000142770, a genome-scale metabolic model of Francisella cf. novicida (strain Fx1): 17 reactions and 13 genes.
The model assigns no subsystems; reactions are grouped by the KEGG pathway of their KEGG reaction, so a group may be only a fragment of its pathway. Arrows are two-way because the pipeline did not curate directions.

reaction | equation | compartment | EC | gene rule | PMID
D-fructose-1,6-bisphosphate D-glyceraldehyde-3-phosphate-lyase (glycerone-phosphate-forming) | D-fructofuranose 1,6-bisphosphate(4-) <=> D-glyceraldehyde 3-phosphate + glycerone phosphate | intracellular | 4.1.2.13 | FNFX1_1367 | -
2-dehydro-3-deoxy-D-gluconate-6-phosphate D-glyceraldehyde-3-phosphate-lyase | pyruvate + D-glyceraldehyde 3-phosphate <=> 2-dehydro-3-deoxy-6-phosphonato-D-gluconate(3-) | intracellular | 4.1.2.-, 4.1.2.14 | FNFX1_0909 | -
ATP:2-dehydro-3-deoxy-D-gluconate 6-phosphotransferase | H(+) + 2-dehydro-3-deoxy-6-phosphonato-D-gluconate(3-) + ADP <=> ATP + 2-dehydro-3-deoxy-D-gluconate | intracellular | 2.7.1.45 | FNFX1_0908 | -
2-deoxy-D-ribose-5-phosphate acetaldehyde-lyase (D-glyceraldehyde-3-phosphate-forming) | D-glyceraldehyde 3-phosphate + acetaldehyde <=> 2-deoxy-D-ribofuranose 5-phosphate(2-) | intracellular | 4.1.2.4 | FNFX1_1637 | -
2-deoxy-D-ribose 1-phosphate 1,5-phosphomutase | 2-deoxy-alpha-D-ribose 1-phosphate(2-) <=> 2-deoxy-D-ribofuranose 5-phosphate(2-) | intracellular | 5.4.2.7 | FNFX1_1638 | -
Sedoheptulose-7-phosphate:D-glyceraldehyde-3-phosphate glycolaldehyde transferase | sedoheptulose 7-phosphate(2-) + D-glyceraldehyde 3-phosphate <=> D-xylulose 5-phosphate(2-) + D-ribose 5-phosphate | intracellular | 2.2.1.1 | FNFX1_1371 | -
ATP:D-ribose-5-phosphate diphosphotransferase | H(+) + AMP + 5-phosphoribosyl diphosphate <=> ATP + D-ribose 5-phosphate | intracellular | 2.7.6.1 | FNFX1_1047 | -
D-Ribose 1,5-phosphomutase | alpha-D-ribose 1-phosphate(2-) <=> D-ribose 5-phosphate | intracellular | 5.4.2.2, 5.4.2.7 | FNFX1_1638 or FNFX1_0501 | -
D-ribose-5-phosphate aldose-ketose-isomerase | D-ribulose 5-phosphate(2-) <=> D-ribose 5-phosphate | intracellular | 5.3.1.20, 5.3.1.6 | FNFX1_1234 | -
D-Ribulose-5-phosphate 3-epimerase | D-xylulose 5-phosphate(2-) <=> D-ribulose 5-phosphate(2-) | intracellular | 5.1.3.1 | FNFX1_1266 | -
D-Fructose 6-phosphate:D-glyceraldehyde-3-phosphate glycolaldehyde transferase | D-xylulose 5-phosphate(2-) + D-erythrose 4-phosphate(2-) <=> D-glyceraldehyde 3-phosphate + beta-D-fructofuranose 6-phosphate(2-) | intracellular | 2.2.1.1 | FNFX1_1371 | -
sedoheptulose-7-phosphate:D-glyceraldehyde-3-phosphate glyceronetransferase | D-erythrose 4-phosphate(2-) + beta-D-fructofuranose 6-phosphate(2-) <=> sedoheptulose 7-phosphate(2-) + D-glyceraldehyde 3-phosphate | intracellular | 2.2.1.2 | FNFX1_0786 | -
D-Fructose-1,6-bisphosphate 1-phosphohydrolase | H2O + D-fructofuranose 1,6-bisphosphate(4-) <=> beta-D-fructofuranose 6-phosphate(2-) + phosphate | intracellular | 3.1.3.11 | FNFX1_0304 | -
alpha-D-Glucose 6-phosphate ketol-isomerase | beta-D-fructofuranose 6-phosphate(2-) <=> alpha-D-glucose 6-phosphate(2-) | intracellular | 5.3.1.9 | FNFX1_0670 | -
alpha-D-Glucose 6-phosphate ketol-isomerase | alpha-D-glucose 6-phosphate(2-) <=> beta-D-glucose 6-phosphate(2-) | intracellular | 5.1.3.15, 5.3.1.9 | FNFX1_0670 | -
ATP:D-fructose-6-phosphate 1-phosphotransferase | H(+) + D-fructofuranose 1,6-bisphosphate(4-) + ADP <=> ATP + beta-D-fructofuranose 6-phosphate(2-) | intracellular | 2.7.1.11 | FNFX1_0304 | -
ADP:D-fructose-6-phosphate 1-phosphotransferase | H(+) + AMP + D-fructofuranose 1,6-bisphosphate(4-) <=> ADP + beta-D-fructofuranose 6-phosphate(2-) | intracellular | 2.7.1.146 | FNFX1_0304 | -

Genes: FNFX1_1367, FNFX1_0304, FNFX1_0670, FNFX1_0909, FNFX1_1638, FNFX1_1637, FNFX1_1047, FNFX1_0501, FNFX1_1371, FNFX1_1234, FNFX1_1266, FNFX1_0908, FNFX1_0786

Subsystem: Pentose phosphate pathway